2853160.3 (emmamglass/ProbioticsAndWomensHealth): Fatty acid elongation
Organism: Streptococcus vulneris
7 reactions and 1 gene.
The model file names no subsystems; reactions are grouped by the subsystem or pathway that their identifiers have in BiGG, VMH, KEGG or MetaCyc, so a group may be only a fragment of its pathway.
The model names genes by KEGG entries, such as dex:HWD60_13890. These are probably homologs, not this organism's own genes.

1. Enoyl-Coa Hydratase (C8:0), EC 4.2.1.17, 4.2.1.74
   (S)-Hydroxyoctanoyl-CoA <-> (2E)-Octenoyl-CoA + H2O  (cytosol)
   Genes: dex:HWD60_13890

2. Enoyl-Coa Hydratase (C6:0), EC 4.2.1.-, 4.2.1.17, 4.2.1.74
   (S)-Hydroxyhexanoyl-CoA <-> (2E)-Hexenoyl-CoA + H2O  (cytosol)
   Genes: dex:HWD60_13890

3. Enoyl-Coa Hydratase (C14:0), EC 4.2.1.17, 4.2.1.74
   (S)-3-Hydroxytetradecanoyl-CoA <-> (2E)-Tetradecenoyl-CoA + H2O  (cytosol)
   Genes: dex:HWD60_13890

4. Enoyl-Coa Hydratase (C12:0), EC 4.2.1.17, 4.2.1.74
   (S)-3-Hydroxydodecanoyl-CoA <-> (2E)-Dodecenoyl-CoA + H2O  (cytosol)
   Genes: dex:HWD60_13890

5. Enoyl-Coa Hydratase (C10:0), EC 4.2.1.17, 4.2.1.74
   (S)-Hydroxydecanoyl-CoA <-> (2E)-Decenoyl-CoA + H2O  (cytosol)
   Genes: dex:HWD60_13890

6. (3S)-3-Hydroxyacyl-CoA hydro-lyase, EC 4.2.1.-, 4.2.1.134, 4.2.1.17
   (S)-3-Hydroxyacyl-CoA <-> trans-2-Enoyl-CoA + H2O  (cytosol)
   Genes: dex:HWD60_13890

7. Enoyl-Coa Hydratase (C16:0), EC 4.2.1.17, 4.2.1.74
   (S)-3-Hydroxyhexadecanoyl-CoA <-> (2E)-Hexadecenoyl-CoA + H2O  (cytosol)
   Genes: dex:HWD60_13890